Pathway: Glycerolipid metabolism - Tyto alba (Barn owl)
KEGG pathway tala00561
Organism: Tyto alba (Barn owl) (Eukaryotes > Animals > Birds > Strigiformes)
The steps and any description are KEGG's general ones. This genome's genes are matched to them by orthology.
Class: Metabolism > Lipid metabolism

## Triacylglycerol biosynthesis (module M00089, complete in this genome)
(1) sn-Glycerol 3-phosphate => 1-Acyl-sn-glycerol 3-phosphate. sn-Glycerol 3-phosphate + Acyl-CoA <=> 1-Acyl-sn-glycerol 3-phosphate + CoA (R00851, EC 2.3.1.15). Catalysed by glycerol-3-phosphate O-acyltransferase 1/2: GPAM (104359893), GPAT2 (116961194); glycerol-3-phosphate O-acyltransferase 3/4: 104357907, 104362867, GPAT4 (104363416).
(2) 1-Acyl-sn-glycerol 3-phosphate => Phosphatidate. Phosphatidate + CoA <=> 1-Acyl-sn-glycerol 3-phosphate + Acyl-CoA (R02241, EC 2.3.1.51). Catalysed by lysophosphatidate acyltransferase: AGPAT2 (104364842), 104366893, 122152864; lysocardiolipin and lysophospholipid acyltransferase: LCLAT1 (104363585); lysophospholipid acyltransferase 1/2: MBOAT1 (104355973), MBOAT2 (104365971); lysophosphatidic acid acyltransferase / lysophosphatidylinositol acyltransferase: AGPAT3 (104358610), AGPAT4 (104362498); lysophosphatidiate acyltransferase: AGPAT5 (104365442).
(3) Phosphatidate => 1,2-Diacyl-sn-glycerol. Phosphatidate + H2O <=> 1,2-Diacyl-sn-glycerol + Orthophosphate (R02239, EC 3.1.3.4). Catalysed by phospholipid phosphatase: PLPP3 (104361969), PLPP2 (104367045), PLPP1 (104367749); phosphatidate phosphatase LPIN: LPIN1 (104359335), LPIN2 (104360218), LPIN3 (104360600); diacylglycerol diphosphate phosphatase / phosphatidate phosphatase: PLPP4 (104362507), PLPP5 (116962973).
(4) 1,2-Diacyl-sn-glycerol => Triacylglycerol. Triacylglycerol + CoA <=> 1,2-Diacyl-sn-glycerol + Acyl-CoA (R02251, EC 2.3.1.20). Catalysed by diacylglycerol O-acyltransferase 2: DGAT2 (104359568), 116963760.

## Acylglycerol degradation (module M00098, complete in this genome)
(1) Triacylglycerol => 1,2-Diacyl-sn-glycerol. Triacylglycerol + H2O <=> 1,2-Diacyl-sn-glycerol + Fatty acid (R02250, EC 3.1.1.3). Catalysed by bile salt-stimulated lipase: CEL (104361618); pancreatic triacylglycerol lipase: 104366932; pancreatic lipase-related protein 3: 104366933, 104366935; patatin-like phospholipase domain-containing protein 2: 104363487, PNPLA2 (104366877); hepatic triacylglycerol lipase: LIPC (104367478); endothelial lipase: LIPG (104362326).
(2) 1,2-Diacyl-sn-glycerol => 1-Acylglycerol. 1,2-Diacyl-sn-glycerol + H2O <=> 1-Acylglycerol + Fatty acid (R02687, EC 3.1.1.3). Catalysed by bile salt-stimulated lipase: CEL; pancreatic triacylglycerol lipase: 104366932; pancreatic lipase-related protein 3: 104366933, 104366935; patatin-like phospholipase domain-containing protein 2: 104363487, PNPLA2; hepatic triacylglycerol lipase: LIPC; endothelial lipase: LIPG.
(3) 1-Acylglycerol => Glycerol. 1-Acylglycerol + H2O <=> Glycerol + Fatty acid (R01351, EC 3.1.1.23). Catalysed by acylglycerol lipase: MGLL (104367054).

## Further reactions
* Glycerol => sn-Glycerol 3-phosphate. ATP + Glycerol <=> ADP + sn-Glycerol 3-phosphate (R00847, EC 2.7.1.30). Catalysed by glycerol kinase: GK (104362200).
* 1-Acylglycerol => 1-Acyl-sn-glycerol 3-phosphate. ATP + 1-Acylglycerol <=> ADP + 1-Acyl-sn-glycerol 3-phosphate (R02757, EC 2.7.1.94). Catalysed by acylglycerol kinase: AGK (104359235).
* 1-Acylglycerol => 1,2-Diacyl-sn-glycerol. Acyl-CoA + 1-Acylglycerol <=> CoA + 1,2-Diacyl-sn-glycerol (R03755, EC 2.3.1.22). Catalysed by 2-acylglycerol O-acyltransferase 2: MOGAT2 (104366091); 2-acylglycerol O-acyltransferase 1: MOGAT1 (104364097); DGAT1/2-independent enzyme synthesizing storage lipids: TMEM68 (104361789), 104366412.
* 1,2-Diacyl-sn-glycerol => Phosphatidate. ATP + 1,2-Diacyl-sn-glycerol <=> ADP + Phosphatidate (R02240, EC 2.7.1.107). Catalysed by diacylglycerol kinase (ATP): DGKZ (104358589), DGKD (104358946), DGKH (104361428), DGKQ (104362647), DGKB (104362826), DGKE (104364729), DGKI (104366597), DGKA (116961454), 116961474, DGKK (116962234).
* Digalactosyl-diacylglycerol => 1,2-Diacyl-3-beta-D-galactosyl-sn-glycerol. Digalactosyl-diacylglycerol + H2O <=> 1,2-Diacyl-3-beta-D-galactosyl-sn-glycerol + D-Galactose (R04470, EC 3.2.1.22). Catalysed by alpha-galactosidase: GLA (104358210).
* Triacylglycerol => Fatty acid + 1,2-Diacyl-sn-glycerol. Glycerol + Fatty acid <=> Triacylglycerol (R01350, EC 3.1.1.34). Catalysed by lipoprotein lipase: LPL (104365755).
* 1-Acylglycerol => 1,2-Diacyl-sn-glycerol. 2,3-Dehydroacyl-CoA + 1-Acylglycerol <=> CoA + 1,2-Diacyl-sn-glycerol (R03756, EC 2.3.1.22). Catalysed by 2-acylglycerol O-acyltransferase 2: MOGAT2; 2-acylglycerol O-acyltransferase 1: MOGAT1; DGAT1/2-independent enzyme synthesizing storage lipids: TMEM68, 104366412.
* Glycerone => Glycerone phosphate. ATP + Glycerone <=> ADP + Glycerone phosphate (R01011, EC 2.7.1.29). Catalysed by triose/dihydroxyacetone kinase / FAD-AMP lyase (cyclizing): TKFC (116961862).
* Glycerol <=> D-Glyceraldehyde. Glycerol + NAD+ <=> D-Glyceraldehyde + NADH + H+ (R01036, EC 1.1.1.21). Catalysed by aldehyde reductase: 104363534, 104368191, 122152380, 122153699.
* D-Glyceraldehyde <=> D-Glycerate. D-Glyceraldehyde + NAD+ + H2O <=> D-Glycerate + NADH + H+ (R01752, EC 1.2.1.3). Catalysed by aldehyde dehydrogenase (NAD+): 104367462, 104367463, ALDH2 (104368500), ALDH16A1 (116964693); aldehyde dehydrogenase family 9 member A1: ALDH9A1 (104368445); aldehyde dehydrogenase family 7 member A1: ALDH7A1 (104360643).
* D-Glycerate => 2-Phospho-D-glycerate. D-Glycerate + ATP <=> 2-Phospho-D-glycerate + ADP (R08572, EC 2.7.1.165). Catalysed by glycerate 2-kinase: GLYCTK (104361237).
* Glycerol <=> D-Glyceraldehyde. Glycerol + NADP+ <=> D-Glyceraldehyde + NADPH + H+ (R01041, EC 1.1.1.2, 1.1.1.21). Catalysed by alcohol dehydrogenase (NADP+): AKR1A1 (104360899); aldehyde reductase: 104363534, 104368191, 122152380, 122153699.

## Compounds on the reference map, across all species
UDP-glucose; Acyl-CoA; sn-Glycerol 3-phosphate; D-Glucose 1-phosphate; Glycerone phosphate; Glycerol; Fatty acid; Acyl-[acyl-carrier protein]; Glycerone; 3-Phospho-D-glycerate; D-Glycerate; Phosphatidate; Triacylglycerol; D-Glyceraldehyde; 2-Phospho-D-glycerate; 1,2-Diacyl-sn-glycerol; 1-Acyl-sn-glycerol 3-phosphate; 3-Hydroxypropanal; 1-Acylglycerol; Acyl phosphate; Propane-1,3-diol; 1,2-Diacyl-3-beta-D-galactosyl-sn-glycerol; 3-D-Glucosyl-1,2-diacylglycerol; 2-Acyl-3-O-(beta-D-galactosyl)-sn-glycerol; 1,2-Diacyl-3-[3-(alpha-D-N-acetylneuraminyl)-beta-D-galactosyl]-sn-glycerol; 3-beta-D-Galactosyl-sn-glycerol; Digalactosyl-diacylglycerol; Acyl1-monogalactosyl-diacylglycerol; Diglucosyldiacylglycerol; Glycerophosphoglycoglycerolipid; Lipoteichoic acid; 1,2-Diacyl-3-alpha-D-glucosyl-sn-glycerol; alpha-Kojibiosyldiacylglycerol; UDP-6-sulfoquinovose; Sulfoquinovosyldiacylglycerol; Glycerophosphoglycoglycerolipid; Lipoteichoic acid; 1,2-Diacyl-3-O-[beta-D-galactosyl-(1->6)-beta-D-galactosyl]-sn-glycerol

## Modules complete in this genome
* Acylglycerol degradation (M00098)
* Triacylglycerol biosynthesis (M00089)

## Related pathways
* Glycolysis / Gluconeogenesis; Fatty acid degradation; Glycerophospholipid metabolism
